Organism: Trifolium pratense
Source: MapMan bin assignment (PLAZA 5.0)

Genes assigned to this bin (2):
- TPR.G30646
- TPR.G18650

MapMan bin: Vesicle trafficking > post-Golgi trafficking > target membrane fusion > membrane fusion complexes > Qc-type SNARE components > SYP5-group component
Identifier: 22.3.5.1.4.1
Parent bin: Vesicle trafficking > post-Golgi trafficking > target membrane fusion > membrane fusion complexes > Qc-type SNARE components
